A KEGG organism pathway
Organism: Klebsiella oxytoca KONIH1 (Prokaryotes > Bacteria > Enterobacteria > Klebsiella)
Projected from a reference pathway through KEGG orthologs, so not all of it need apply to this organism.

Reactions:
- L-Aspartate => 4-Phospho-L-aspartate. ATP + L-Aspartate <=> ADP + 4-Phospho-L-aspartate (R00480, EC 2.7.2.4). Catalysed by aspartate kinase: KONIH1_01705; bifunctional aspartokinase / homoserine dehydrogenase 1: thrA (KONIH1_04150); bifunctional aspartokinase / homoserine dehydrogenase 2: metL (KONIH1_00725).
- Sulfate => Adenylyl sulfate. ATP + Sulfate <=> Diphosphate + Adenylyl sulfate (R00529, EC 2.7.7.4). Catalysed by sulfate adenylyltransferase subunit 1: cysN (KONIH1_23475); sulfate adenylyltransferase subunit 2: KONIH1_23480.
- Pyruvate + L-Aspartate 4-semialdehyde => (2S,4S)-4-Hydroxy-2,3,4,5-tetrahydrodipicolinate. L-Aspartate 4-semialdehyde + Pyruvate <=> (2S,4S)-4-Hydroxy-2,3,4,5-tetrahydrodipicolinate + H2O (R10147, EC 4.3.3.7). Catalysed by 4-hydroxy-tetrahydrodipicolinate synthase: KONIH1_18450, KONIH1_05700, KONIH1_21335, KONIH1_10470.
- (2S,4S)-4-Hydroxy-2,3,4,5-tetrahydrodipicolinate => 2,3,4,5-Tetrahydrodipicolinate. 2,3,4,5-Tetrahydrodipicolinate + NAD+ + H2O <=> (2S,4S)-4-Hydroxy-2,3,4,5-tetrahydrodipicolinate + NADH + H+ (R04198, EC 1.17.1.8). Catalysed by 4-hydroxy-tetrahydrodipicolinate reductase: KONIH1_04385.
- (2S,4S)-4-Hydroxy-2,3,4,5-tetrahydrodipicolinate => 2,3,4,5-Tetrahydrodipicolinate. 2,3,4,5-Tetrahydrodipicolinate + NADP+ + H2O <=> (2S,4S)-4-Hydroxy-2,3,4,5-tetrahydrodipicolinate + NADPH + H+ (R04199, EC 1.17.1.8). Catalysed by 4-hydroxy-tetrahydrodipicolinate reductase: KONIH1_04385.

Other genes on the map:
- KONIH1_27260: aspartate-semialdehyde dehydrogenase [K00133; EC 1.2.1.11]
- KONIH1_13340: aspartate-semialdehyde dehydrogenase [K00133; EC 1.2.1.11]

This pathway is Monobactam biosynthesis - Klebsiella oxytoca KONIH1.
KEGG pathway kok00261
Class: Metabolism > Biosynthesis of other secondary metabolites
